UDP-alpha-D-xylose biosynthesis in Burkholderia paludis

Class: Nucleotide-sugar biosynthesis. Proteins placed by automatic annotation (unreviewed entries).

Other members. Genes: BPA30113_02952 (A0A6J5DJG1), BPA30113_01422 (A0A6J5DR21)
